A KEGG organism pathway
Organism: Commensalibacter melissae ESL0284 (Prokaryotes > Bacteria > Alphaproteobacteria > Commensalibacter)
Projected from a reference pathway through KEGG orthologs, so not all of it need apply to this organism.

[Reactions]
  1-Hydroxymethylnaphthalene => 1-Naphthaldehyde. 1-Hydroxymethylnaphthalene + NAD+ <=> 1-Naphthaldehyde + NADH + H+ (R06917, EC 1.1.1.1). Catalysed by S-(hydroxymethyl)glutathione dehydrogenase / alcohol dehydrogenase: GN303_00555; alcohol dehydrogenase: yiaY (GN303_07225).
  (2-Naphthyl)methanol => 2-Naphthaldehyde. (2-Naphthyl)methanol + NAD+ <=> 2-Naphthaldehyde + NADH + H+ (R06927, EC 1.1.1.1). Catalysed by S-(hydroxymethyl)glutathione dehydrogenase / alcohol dehydrogenase: GN303_00555; alcohol dehydrogenase: yiaY.

Name of this pathway: Naphthalene degradation - Commensalibacter melissae ESL0284
KEGG pathway comm00626
Class: Metabolism > Xenobiotics biodegradation and metabolism
